Fatty acid biosynthesis in Pontibacter mangrovi

Class: Lipid metabolism. Proteins placed by automatic annotation (unreviewed entries).

Member: beta-ketoacyl-[acyl-carrier-protein] synthase III (EC 2.3.1.180). Genes: fabH (FJM65_18740, A0A501W208), fabH (FJM65_18010, A0A501WA90)
  malonyl-[ACP] + acetyl-CoA + H(+) = 3-oxobutanoyl-[ACP] + CO2 + CoA [RHEA:12080]
Member: 3-oxoacyl-[acyl-carrier-protein] reductase (EC 1.1.1.100). Genes: fabG (FJM65_09430, A0A501WAY9)
  a (3R)-hydroxyacyl-[ACP] + NADP(+) = a 3-oxoacyl-[ACP] + NADPH + H(+) [RHEA:17397]
Member: beta-ketoacyl-[acyl-carrier-protein] synthase I (EC 2.3.1.41); beta-ketoacyl-[acyl-carrier-protein] synthase II (EC 2.3.1.179). Genes: fabF (FJM65_20100, A0A501VW53)
  a fatty acyl-[ACP] + malonyl-[ACP] + H(+) = a 3-oxoacyl-[ACP] + holo-[ACP] + CO2 [RHEA:22836]
  (9Z)-hexadecenoyl-[ACP] + malonyl-[ACP] + H(+) = 3-oxo-(11Z)-octadecenoyl-[ACP] + holo-[ACP] + CO2 [RHEA:55040]
Other members. Genes: acpP (FJM65_20095, A0A501W0B8), accB (FJM65_01700, A0A501WKC0)
